2010003K11Rik
Organism: Mus musculus (translated from human by orthology)
Identifier: Q8VC23
Protein name: Uncharacterized protein C11orf86 homolog

Regulation collected from pathway and interaction resources:
- Ar (Androgen receptor) regulates transcription of 2010003K11Rik [HTRIdb; PMID 20610535]